UDP-alpha-D-glucuronate biosynthesis in Massilia litorea

Class: Nucleotide-sugar biosynthesis. Proteins placed by automatic annotation (unreviewed entries).

Sub-pathway: UDP-alpha-D-glucuronate from UDP-alpha-D-glucose
Step 1 of 1: UDP-glucose 6-dehydrogenase (EC 1.1.1.22). Genes: LPB04_19085 (A0A7L9UD18)
  UDP-alpha-D-glucose + 2 NAD(+) + H2O = UDP-alpha-D-glucuronate + 2 NADH + 3 H(+) [RHEA:23596]
